A KEGG organism pathway
Organism: Taurinivorans muris (Prokaryotes > Bacteria > Thermodesulfobacteriota > Taurinivorans)
The steps and any description are KEGG's general ones. This genome's genes are matched to them by orthology.

## Reaction sequence 1 (genes listed for only part of it)
Step 1: Pyruvate + Thiamin diphosphate => 2-(alpha-Hydroxyethyl)thiamine diphosphate. Reaction R00014. No gene is listed for this step.
Step 2: 2-(alpha-Hydroxyethyl)thiamine diphosphate + Enzyme N6-(lipoyl)lysine => [Dihydrolipoyllysine-residue acetyltransferase] S-acetyldihydrolipoyllysine + Thiamin diphosphate. Reaction R03270. No gene is listed for this step.
Step 3: [Dihydrolipoyllysine-residue acetyltransferase] S-acetyldihydrolipoyllysine <=> Acetyl-CoA + Enzyme N6-(dihydrolipoyl)lysine. Reaction R02569. No gene is listed for this step.
  Alternative to steps 1-3: Pyruvate => Acetyl-CoA. Pyruvate + CoA + NAD+ <=> Acetyl-CoA + CO2 + NADH + H+ (R00209, EC 1.2.1.104). Catalysed by dihydrolipoyl dehydrogenase: lpdA (JBF11_08105). Alternatively: 2 Reduced ferredoxin + Acetyl-CoA + CO2 + 2 H+ <=> 2 Oxidized ferredoxin + Pyruvate + CoA (R01196, EC 1.2.7.1). Catalysed by pyruvate-ferredoxin/flavodoxin oxidoreductase: nifJ (JBF11_05285). Alternatively: Pyruvate + CoA + Oxidized flavodoxin <=> Acetyl-CoA + CO2 + Reduced flavodoxin (R10866, EC 1.2.8.1). Catalysed by pyruvate-ferredoxin/flavodoxin oxidoreductase: nifJ.
Step 4: Enzyme N6-(dihydrolipoyl)lysine <=> Enzyme N6-(lipoyl)lysine. Enzyme N6-(dihydrolipoyl)lysine + NAD+ <=> Enzyme N6-(lipoyl)lysine + NADH + H+ (R07618, EC 1.8.1.4). Catalysed by dihydrolipoyl dehydrogenase: lpdA.

## Reaction sequence 2
Step 1: Acetyl-CoA <=> Acetyl phosphate. Acetyl-CoA + Orthophosphate <=> CoA + Acetyl phosphate (R00230, EC 2.3.1.8). Catalysed by phosphate acetyltransferase: pta (JBF11_09080).
Step 2: Acetyl phosphate <=> Acetate. ATP + Acetate <=> ADP + Acetyl phosphate (R00315, EC 2.7.2.1). Catalysed by acetate kinase: JBF11_02910.

## Further reactions
  (S)-Malate <=> Pyruvate + CO2. (S)-Malate + NADP+ <=> Pyruvate + CO2 + NADPH + H+ (R00216, EC 1.1.1.40). Catalysed by malate dehydrogenase (oxaloacetate-decarboxylating)(NADP+): JBF11_08000.
  Pyruvate <=> Phosphoenolpyruvate. ATP + Pyruvate + H2O <=> AMP + Phosphoenolpyruvate + Orthophosphate (R00199, EC 2.7.9.2). Catalysed by pyruvate, water dikinase: JBF11_04185.
  Phosphoenolpyruvate => Pyruvate. ATP + Pyruvate <=> ADP + Phosphoenolpyruvate (R00200, EC 2.7.1.40). Catalysed by pyruvate kinase: pyk (JBF11_00130).
  Acetate <=> Acetyl adenylate. ATP + Acetate <=> Diphosphate + Acetyl adenylate (R00316, EC 6.2.1.1). Catalysed by acetyl-CoA synthetase: acs (JBF11_03340).
  Acetyl adenylate <=> Acetyl-CoA. Acetyl adenylate + CoA <=> AMP + Acetyl-CoA (R00236, EC 6.2.1.1). Catalysed by acetyl-CoA synthetase: acs.
  Pyruvate => Oxaloacetate. ATP + Pyruvate + HCO3- <=> ADP + Orthophosphate + Oxaloacetate (R00344, EC 6.4.1.1). Catalysed by pyruvate carboxylase: JBF11_04190.
  Acetyl-CoA => Malonyl-CoA. ATP + Acetyl-CoA + HCO3- <=> ADP + Orthophosphate + Malonyl-CoA (R00742, EC 6.4.1.2). Catalysed by acetyl-CoA carboxylase carboxyl transferase subunit alpha: JBF11_01730.
  Acetyl-CoA => alpha-Isopropylmalate. alpha-Isopropylmalate + CoA <=> Acetyl-CoA + 3-Methyl-2-oxobutanoic acid + H2O (R01213, EC 2.3.3.13). Catalysed by 2-isopropylmalate synthase: JBF11_07340, JBF11_07865.
  Phosphoenolpyruvate => Pyruvate. Nucleoside triphosphate + Pyruvate <=> NDP + Phosphoenolpyruvate (R02320, EC 2.7.1.40). Catalysed by pyruvate kinase: pyk.
  (S)-Malate <=> Fumarate. (S)-Malate <=> Fumarate + H2O (R01082, EC 4.2.1.2). Catalysed by fumarate hydratase subunit alpha: JBF11_00745; fumarate hydratase subunit beta: JBF11_00740.
  Acetaldehyde <=> Acetyl-CoA. Acetaldehyde + CoA + NAD+ <=> Acetyl-CoA + NADH + H+ (R00228, EC 1.2.1.10). Catalysed by acetaldehyde dehydrogenase / alcohol dehydrogenase: adhE (JBF11_01135).
  Ethanol <=> Acetaldehyde. Ethanol + NAD+ <=> Acetaldehyde + NADH + H+ (R00754, EC 1.1.1.1). Catalysed by acetaldehyde dehydrogenase / alcohol dehydrogenase: adhE.
  (R)-S-Lactoylglutathione => (R)-Lactate. (R)-S-Lactoylglutathione + H2O <=> Glutathione + (R)-Lactate (R01736, EC 3.1.2.6). Catalysed by hydroxyacylglutathione hydrolase: JBF11_09260.

This pathway is Pyruvate metabolism - Taurinivorans muris.
KEGG pathway tmur00620
Class: Metabolism > Carbohydrate metabolism

## Modules complete in this genome
  Phosphate acetyltransferase-acetate kinase pathway, acetyl-CoA => acetate (M00579)
  Pyruvate oxidation, pyruvate => acetyl-CoA (M00307)
